Organism: Providencia stuartii. Proteins placed by automatic annotation (unreviewed entries).

Member: glucosamine-1-phosphate N-acetyltransferase (EC 2.3.1.157); UDP-N-acetylglucosamine diphosphorylase (EC 2.7.7.23). Genes: glmU (A3Q29_10225, A0A1S1HQ54)
  alpha-D-glucosamine 1-phosphate + acetyl-CoA = N-acetyl-alpha-D-glucosamine 1-phosphate + CoA + H(+) [RHEA:13725]
  N-acetyl-alpha-D-glucosamine 1-phosphate + UTP + H(+) = UDP-N-acetyl-alpha-D-glucosamine + diphosphate [RHEA:13509]

Pathway: LPS lipid A biosynthesis (bacterial outer membrane biogenesis) in Providencia stuartii.
